RNA processing > pre-RNA splicing > spliceosome-associated non-snRNP factor activities > splicing factor (RSZ21/22)
Cucumis sativus, MapMan bin assignment (MapMan store resource 536)

Identifier: 16.1.4.5
Parent bin: RNA processing > pre-RNA splicing > spliceosome-associated non-snRNP factor activities

Genes assigned to this bin (2):
- csav3_3g047170
- csav3_5g031680
